MapMan bin: Photosynthesis > photorespiration > glycine decarboxylase complex
Species: Lonicera japonica
Database: MapMan bin assignment (PLAZA 5.0)
Identifier: 1.3.4
Parent bin: Photosynthesis > photorespiration
Child terms with annotated genes: Photosynthesis > photorespiration > glycine decarboxylase complex > glycine dehydrogenase component P-protein (2); Photosynthesis > photorespiration > glycine decarboxylase complex > aminomethyltransferase component T-protein (1); Photosynthesis > photorespiration > glycine decarboxylase complex > dihydrolipoyl dehydrogenase component L-protein (1); Photosynthesis > photorespiration > glycine decarboxylase complex > lipoamide-containing component H-protein (2)

Photosynthesis > photorespiration > glycine decarboxylase complex > glycine dehydrogenase component P-protein (2):
- Lj7C275T3
- Lj7C271T2

Photosynthesis > photorespiration > glycine decarboxylase complex > aminomethyltransferase component T-protein (1):
- Lj1A1232G87

Photosynthesis > photorespiration > glycine decarboxylase complex > dihydrolipoyl dehydrogenase component L-protein (1):
Lj6A697T24

Photosynthesis > photorespiration > glycine decarboxylase complex > lipoamide-containing component H-protein (2):
Lj2A350T59, Lj8A291T58
